MapMan bin: Nucleotide metabolism > pyrimidines > catabolism > pseudouridine catabolic pathway
Species: Marchantia polymorpha
Database: MapMan bin assignment (MapMan store resource 538)
Identifier: 6.2.4.7
Parent bin: Nucleotide metabolism > pyrimidines > catabolism
Child terms with annotated genes: Nucleotide metabolism > pyrimidines > catabolism > pseudouridine catabolic pathway > pseudouridine kinase (PUKI) (1); Nucleotide metabolism > pyrimidines > catabolism > pseudouridine catabolic pathway > pseudouridine monophosphate glycosylase (PUMY) (1)

Nucleotide metabolism > pyrimidines > catabolism > pseudouridine catabolic pathway > pseudouridine kinase (PUKI) (1):
- mapoly0044s0080

Nucleotide metabolism > pyrimidines > catabolism > pseudouridine catabolic pathway > pseudouridine monophosphate glycosylase (PUMY) (1):
mapoly0048s0046
